Organism: Clohesyomyces aquaticus. Proteins placed by automatic annotation (unreviewed entries).

Sub-pathway: L-alpha-aminoadipate from 2-oxoglutarate
Step 1 of 5: homocitrate synthase (EC 2.3.3.14). Genes: BCR34DRAFT_556481 (A0A1Y2A2G2)
  acetyl-CoA + 2-oxoglutarate + H2O = (2R)-homocitrate + CoA + H(+) [RHEA:12929]
Step 3 of 5: homoaconitate hydratase (EC 4.2.1.36). Genes: BCR34DRAFT_491214 (A0A1Y1Z425)
  (2R,3S)-homoisocitrate = cis-homoaconitate + H2O [RHEA:15485]

Sub-pathway: L-lysine from L-alpha-aminoadipate (fungal route)
Step 1 of 3: L-aminoadipate-semialdehyde dehydrogenase (EC 1.2.1.31); L-2-aminoadipate reductase (EC 1.2.1.95). Genes: BCR34DRAFT_604261 (A0A1Y1Z7I2)
  (S)-2-amino-6-oxohexanoate + NAD(+) + H2O = L-2-aminoadipate + NADH + 2 H(+) [RHEA:12308]
  (S)-2-amino-6-oxohexanoate + NADP(+) + H2O = L-2-aminoadipate + NADPH + 2 H(+) [RHEA:12304]
  (S)-2-amino-6-oxohexanoate + AMP + diphosphate + NADP(+) = L-2-aminoadipate + NADPH + ATP + H(+) [RHEA:46936]
Step 3 of 3: saccharopine dehydrogenase (NAD(+), L-lysine-forming) (EC 1.5.1.7). Genes: BCR34DRAFT_541700 (A0A1Y1ZF41)
  L-saccharopine + NAD(+) + H2O = L-lysine + 2-oxoglutarate + NADH + H(+) [RHEA:12440]

Pathway: L-lysine biosynthesis via AAA pathway (amino-acid biosynthesis) in Clohesyomyces aquaticus.
